Organism: Tolypothrix tenuis PCC 7101. Proteins placed by automatic annotation (unreviewed entries).

Sub-pathway: isocitrate from oxaloacetate
Step 1 of 2: citrate synthase (unknown stereospecificity) (EC 2.3.3.16); citrate (Si)-synthase (EC 2.3.3.1). Genes: gltA (NIES37_43280, A0A1Z4N3P4)
  oxaloacetate + acetyl-CoA + H2O = citrate + CoA + H(+) [RHEA:16845]
Step 2 of 2: aconitate hydratase (EC 4.2.1.3); 2-methylisocitrate dehydratase (EC 4.2.1.99). Genes: NIES37_22450 (A0A1Z4MXR7)
  citrate = D-threo-isocitrate [RHEA:10336]
  (2S,3R)-3-hydroxybutane-1,2,3-tricarboxylate = 2-methyl-cis-aconitate + H2O [RHEA:17941]

Pathway: tricarboxylic acid cycle (carbohydrate metabolism) in Tolypothrix tenuis PCC 7101.
